L-histidine biosynthesis in Paenibacillus terrae

Class: Amino-acid biosynthesis. Proteins placed by automatic annotation (unreviewed entries).

Sub-pathway: L-histidine from 5-phospho-alpha-D-ribose 1-diphosphate
Step 1 of 9: ATP phosphoribosyltransferase (EC 2.4.2.17). Genes: hisG (QD47_04870, A0A0D7X721)
  1-(5-phospho-beta-D-ribosyl)-ATP + diphosphate = 5-phospho-alpha-D-ribose 1-diphosphate + ATP [RHEA:18473]
Step 3 of 9: phosphoribosyl-AMP cyclohydrolase (EC 3.5.4.19); phosphoribosyl-ATP diphosphatase (EC 3.6.1.31). Genes: hisI (QD47_04840, A0A0D7X718)
  1-(5-phospho-beta-D-ribosyl)-5'-AMP + H2O = 1-(5-phospho-beta-D-ribosyl)-5-[(5-phospho-beta-D-ribosylamino)methylideneamino]imidazole-4-carboxamide [RHEA:20049]
  1-(5-phospho-beta-D-ribosyl)-ATP + H2O = 1-(5-phospho-beta-D-ribosyl)-5'-AMP + diphosphate + H(+) [RHEA:22828]
Step 4 of 9: 1-(5-phosphoribosyl)-5-[(5-phosphoribosylamino)methylideneamino]imidazole-4-carboxamide isomerase (EC 5.3.1.16). Genes: hisA (QD47_04850, A0A0D7X624)
  1-(5-phospho-beta-D-ribosyl)-5-[(5-phospho-beta-D-ribosylamino)methylideneamino]imidazole-4-carboxamide = 5-[(5-phospho-1-deoxy-D-ribulos-1-ylimino)methylamino]-1-(5-phospho-beta-D-ribosyl)imidazole-4-carboxamide [RHEA:15469]
Step 5 of 9: imidazole glycerol-phosphate synthase (EC 4.3.2.10). Genes: hisF (QD47_04845, A0A0D7X6J3)
  5-[(5-phospho-1-deoxy-D-ribulos-1-ylimino)methylamino]-1-(5-phospho-beta-D-ribosyl)imidazole-4-carboxamide + L-glutamine = D-erythro-1-(imidazol-4-yl)glycerol 3-phosphate + 5-amino-1-(5-phospho-beta-D-ribosyl)imidazole-4-carboxamide + L-glutamate + H(+) [RHEA:24793]
Step 5 of 9: imidazole glycerol-phosphate synthase (EC 4.3.2.10); glutaminase (EC 3.5.1.2). Genes: hisH (QD47_04855, A0A0D7X622)
  5-[(5-phospho-1-deoxy-D-ribulos-1-ylimino)methylamino]-1-(5-phospho-beta-D-ribosyl)imidazole-4-carboxamide + L-glutamine = D-erythro-1-(imidazol-4-yl)glycerol 3-phosphate + 5-amino-1-(5-phospho-beta-D-ribosyl)imidazole-4-carboxamide + L-glutamate + H(+) [RHEA:24793]
  L-glutamine + H2O = L-glutamate + NH4(+) [RHEA:15889]
Step 6 of 9: imidazoleglycerol-phosphate dehydratase (EC 4.2.1.19). Genes: hisB (QD47_04860, A0A0D7X9Q8)
  D-erythro-1-(imidazol-4-yl)glycerol 3-phosphate = 3-(imidazol-4-yl)-2-oxopropyl phosphate + H2O [RHEA:11040]
Step 7 of 9: histidinol-phosphate transaminase (EC 2.6.1.9). Genes: hisC (QD47_14230, A0A0D7X0G8)
  L-histidinol phosphate + 2-oxoglutarate = 3-(imidazol-4-yl)-2-oxopropyl phosphate + L-glutamate [RHEA:23744]
Step 8 of 9: histidinol-phosphatase (EC 3.1.3.15). Genes: QD47_13095 (A0A0D7X197), QD47_07280 (A0A0D7X4N9), QD47_04835 (A0A0D7X9P3)
  L-histidinol phosphate + H2O = L-histidinol + phosphate [RHEA:14465]
Step 9 of 9: histidinol dehydrogenase (EC 1.1.1.23). Genes: hisD (QD47_04865, A0A0D7X9P8)
  L-histidinol + 2 NAD(+) + H2O = L-histidine + 2 NADH + 3 H(+) [RHEA:20641]

Not placed at a step:
Other members. Genes: hisZ (QD47_04875, A0A0D7X6J6)
